Organism: Mycobacterium leprae TN, genome GCF_000195855.1 (Actinomycetota); 8 of 12 orthologous groups of one pathway present.

- MetL1, Aspartate kinase (COG0527; EC 2.7.2.4): ML_RS11895 (WP_010908831.1, 421 aa)
- Asd, Aspartate-semialdehyde dehydrogenase (COG0136; EC 1.2.1.11): ML_RS11890 (WP_010908830.1, 351 aa)
- DapA, 4-hydroxy-tetrahydrodipicolinate synthase (COG0329; EC 4.3.3.7): ML_RS07660 (WP_010908381.1, 300 aa)
- DapD, Tetrahydrodipicolinate N-succinyltransferase (COG2171; EC 2.3.1.117): ML_RS05225 (WP_111481001.1, 320 aa)
- DapF, Diaminopimelate epimerase (COG0253; EC 5.1.1.7): ML_RS04980 (WP_010908062.1, 296 aa)
- LysA, Diaminopimelate decarboxylase (COG0019; EC 4.1.1.20): ML_RS05630 (WP_172591962.1, 450 aa)
- ARO8, 2-aminoadipate aminotransferase (COG1167; EC 2.6.1.39): ML_RS11960 (WP_111481087.1, 426 aa)
- Lys2b, 2-aminoadipate reductase (COG3320; EC 1.2.1.31): ML_RS02385 (WP_041322427.1, 1174 aa), ML_RS10225 (WP_231846804.1, 1377 aa)
Not found in this genome: DapB (COG0289), AbgB (COG1473), LysX (COG0189), Saccharopine reductase (COG1748)

Pathway or system: Lysine biosynthesis.
